One subsystem of Gut microbiome atlas model msp_1978, a genome-scale metabolic model of unclassified Bacteroidales (metagenomic species pangenome msp_1978): 4 reactions.
The model file names no subsystems; reactions are grouped by the subsystem or pathway that their identifiers have in BiGG, VMH, KEGG or MetaCyc, so a group may be only a fragment of its pathway.

1. Acetyl-CoA:orthophosphate acetyltransferase, EC 2.3.1.8
   Phosphate + Acetyl-CoA + H+ <=> CoA + Acetylphosphate  (cytosol)

2. ATP:acetate phosphotransferase, EC 2.7.2.1, 2.7.2.15
   ADP + Acetylphosphate => ATP + Acetate + H+  (cytosol)

3. 3-Sulfoalanine carboxy-lyase, EC 4.1.1.15, 4.1.1.29
   H+ + L-Cysteate => CO2 + Taurine  (cytosol)

4. 3-Sulfino-L-alanine carboxy-lyase, EC 4.1.1.15, 4.1.1.29
   H+ + 3-Sulfinoalanine => CO2 + Hypotaurine  (cytosol)

Subsystem: Taurine and hypotaurine metabolism